Gut microbiome atlas model msp_0973: Riboflavin metabolism
Organism: unclassified Erysipelotrichaceae (metagenomic species pangenome msp_0973)
5 reactions.
The model file names no subsystems; reactions are grouped by the subsystem or pathway that their identifiers have in BiGG, VMH, KEGG or MetaCyc, so a group may be only a fragment of its pathway.

1. 5-amino-6-(5-phosphoribitylamino)uracil:NADP+ 1'-oxidoreductase (rxn02474), EC 1.1.1.193
   NADPH + H+ + 5-Amino-6--5-phosphoribosylaminouracil → NADP + 5-Amino-6--5-phosphoribitylaminouracil  (cytosol)

2. pyrimidine phosphatase (rxn05039), EC 3.1.3.-
   H2O + 5-Amino-6--5-phosphoribitylaminouracil → Phosphate + H+ + 4--1-D-Ribitylamino-5-aminouracil  (cytosol)

3. ATP:FMN adenylyltransferase (rxn00122), EC 2.7.7.2
   ATP + FMN → PPi + FAD  (cytosol)

4. Riboflavin-5-phosphate phosphohydrolase (acid optimum) (rxn00391), EC 3.1.3.2
   H2O + FMN → Phosphate + H+ + Riboflavin  (cytosol)

5. ATP:riboflavin 5'-phosphotransferase (rxn00392), EC 2.7.1.26
   ATP + Riboflavin → ADP + FMN  (cytosol)